Lysine biosynthesis - Flagellimonas lutaonensis
KEGG pathway mlt00300
Organism: Flagellimonas lutaonensis (Prokaryotes > Bacteria > Bacteroidota > Flagellimonas)
The steps and any description are KEGG's general ones. This genome's genes are matched to them by orthology.
Class: Metabolism > Amino acid metabolism

Lysine biosynthesis, DAP aminotransferase pathway, aspartate => lysine (module M00527, complete in this genome):
(1) L-Aspartate => 4-Phospho-L-aspartate. ATP + L-Aspartate <=> ADP + 4-Phospho-L-aspartate (R00480, EC 2.7.2.4). Catalysed by aspartate kinase: VC82_1672; bifunctional aspartokinase / homoserine dehydrogenase 1: VC82_2454, VC82_2047.
(2) 4-Phospho-L-aspartate => L-Aspartate 4-semialdehyde. L-Aspartate 4-semialdehyde + Orthophosphate + NADP+ <=> 4-Phospho-L-aspartate + NADPH + H+ (R02291, EC 1.2.1.11). Catalysed by aspartate-semialdehyde dehydrogenase: VC82_1282.
(3) L-Aspartate 4-semialdehyde => (2S,4S)-4-Hydroxy-2,3,4,5-tetrahydrodipicolinate. L-Aspartate 4-semialdehyde + Pyruvate <=> (2S,4S)-4-Hydroxy-2,3,4,5-tetrahydrodipicolinate + H2O (R10147, EC 4.3.3.7). Catalysed by 4-hydroxy-tetrahydrodipicolinate synthase: VC82_3037.
(4) (2S,4S)-4-Hydroxy-2,3,4,5-tetrahydrodipicolinate => 2,3,4,5-Tetrahydrodipicolinate. 2,3,4,5-Tetrahydrodipicolinate + NAD+ + H2O <=> (2S,4S)-4-Hydroxy-2,3,4,5-tetrahydrodipicolinate + NADH + H+ (R04198, EC 1.17.1.8). Catalysed by 4-hydroxy-tetrahydrodipicolinate reductase: VC82_252. Alternatively: 2,3,4,5-Tetrahydrodipicolinate + NADP+ + H2O <=> (2S,4S)-4-Hydroxy-2,3,4,5-tetrahydrodipicolinate + NADPH + H+ (R04199, EC 1.17.1.8). Catalysed by 4-hydroxy-tetrahydrodipicolinate reductase: VC82_252.
(5) 2,3,4,5-Tetrahydrodipicolinate <=> LL-2,6-Diaminoheptanedioate. LL-2,6-Diaminoheptanedioate + 2-Oxoglutarate <=> 2,3,4,5-Tetrahydrodipicolinate + L-Glutamate + H2O (R07613, EC 2.6.1.83). Catalysed by LL-diaminopimelate aminotransferase: VC82_2070.
(6) LL-2,6-Diaminoheptanedioate <=> meso-2,6-Diaminoheptanedioate (R02735, EC 5.1.1.7). Catalysed by diaminopimelate epimerase: VC82_8.
(7) meso-2,6-Diaminoheptanedioate => L-Lysine. meso-2,6-Diaminoheptanedioate <=> L-Lysine + CO2 (R00451, EC 4.1.1.20). Catalysed by diaminopimelate decarboxylase: VC82_443.

Lysine biosynthesis, succinyl-DAP pathway, aspartate => lysine (module M00016, partly present):
(1) L-Aspartate => 4-Phospho-L-aspartate. Reaction R00480 (VC82_1672, VC82_2454, VC82_2047), as in step 1 of module M00527.
(2) 4-Phospho-L-aspartate => L-Aspartate 4-semialdehyde. Reaction R02291 (VC82_1282), as in step 2 of module M00527.
(3) L-Aspartate 4-semialdehyde => (2S,4S)-4-Hydroxy-2,3,4,5-tetrahydrodipicolinate. Reaction R10147 (VC82_3037), as in step 3 of module M00527.
(4) (2S,4S)-4-Hydroxy-2,3,4,5-tetrahydrodipicolinate => 2,3,4,5-Tetrahydrodipicolinate. Reaction R04198 (VC82_252), as in step 4 of module M00527. Alternatively: Reaction R04199 (VC82_252), as in step 4 of module M00527.
(5) 2,3,4,5-Tetrahydrodipicolinate => N-Succinyl-2-L-amino-6-oxoheptanedioate. Succinyl-CoA + 2,3,4,5-Tetrahydrodipicolinate + H2O <=> CoA + N-Succinyl-2-L-amino-6-oxoheptanedioate (R04365, EC 2.3.1.117). Catalysed by 2,3,4,5-tetrahydropyridine-2,6-dicarboxylate N-succinyltransferase: VC82_422.
(6) N-Succinyl-2-L-amino-6-oxoheptanedioate <=> N-Succinyl-LL-2,6-diaminoheptanedioate. N-Succinyl-LL-2,6-diaminoheptanedioate + 2-Oxoglutarate <=> N-Succinyl-2-L-amino-6-oxoheptanedioate + L-Glutamate (R04475, EC 2.6.1.17). Catalysed by acetylornithine/N-succinyldiaminopimelate aminotransferase: VC82_1016, VC82_282.
(7) N-Succinyl-LL-2,6-diaminoheptanedioate => LL-2,6-Diaminoheptanedioate. Reaction R02734. No gene is listed for this step.
(8) LL-2,6-Diaminoheptanedioate <=> meso-2,6-Diaminoheptanedioate. Reaction R02735 (VC82_8), as in step 6 of module M00527.
(9) meso-2,6-Diaminoheptanedioate => L-Lysine. Reaction R00451 (VC82_443), as in step 7 of module M00527.

Further reactions:
* meso-2,6-Diaminoheptanedioate => UDP-N-acetylmuramoyl-L-alanyl-gamma-D-glutamyl-meso-2,6-diaminopimelate. ATP + UDP-N-acetylmuramoyl-L-alanyl-D-glutamate + meso-2,6-Diaminoheptanedioate <=> ADP + Orthophosphate + UDP-N-acetylmuramoyl-L-alanyl-gamma-D-glutamyl-meso-2,6-diaminopimelate (R02788, EC 6.3.2.13). Catalysed by UDP-N-acetylmuramoyl-L-alanyl-D-glutamate--2,6-diaminopimelate ligase: VC82_2105.
* UDP-N-acetylmuramoyl-L-alanyl-gamma-D-glutamyl-meso-2,6-diaminopimelate => UDP-N-acetylmuramoyl-L-alanyl-D-glutamyl-6-carboxy-L-lysyl-D-alanyl-D-alanine. ATP + UDP-N-acetylmuramoyl-L-alanyl-gamma-D-glutamyl-meso-2,6-diaminopimelate + D-Alanyl-D-alanine <=> ADP + Orthophosphate + UDP-N-acetylmuramoyl-L-alanyl-D-glutamyl-6-carboxy-L-lysyl-D-alanyl-D-alanine (R04617, EC 6.3.2.10). Catalysed by UDP-N-acetylmuramoyl-tripeptide--D-alanyl-D-alanine ligase: VC82_829.
* L-Homoserine <=> L-Aspartate 4-semialdehyde. L-Homoserine + NAD+ <=> L-Aspartate 4-semialdehyde + NADH + H+ (R01773, EC 1.1.1.3). Catalysed by bifunctional aspartokinase / homoserine dehydrogenase 1: VC82_2454, VC82_2047.
* L-Homoserine <=> L-Aspartate 4-semialdehyde. L-Homoserine + NADP+ <=> L-Aspartate 4-semialdehyde + NADPH + H+ (R01775, EC 1.1.1.3). Catalysed by bifunctional aspartokinase / homoserine dehydrogenase 1: VC82_2454, VC82_2047.

Modules complete in this genome:
* Lysine biosynthesis, DAP aminotransferase pathway, aspartate => lysine (M00527)
